One subsystem of EMBL GEMs Rhodococcus fascians A44A A44a, a genome-scale metabolic model of Rhodococcus fascians A44A A44a: 6 reactions and 4 genes.
The model file names no subsystems; reactions are grouped by the subsystem or pathway that their identifiers have in BiGG, VMH, KEGG or MetaCyc, so a group may be only a fragment of its pathway.

- 3-(4-Hydroxyphenyl)pyruvate + O2 => CO2 + Homogentisate in the cytosol. 4 Hydroxyphenylpyruvateoxygen oxidoreductase (EC 1.13.11.27), no gene assigned.
- O2 + Homogentisate => H+ + 4 Maleylacetoacetate in the cytosol. Homogentisateoxygen 1 2 oxidoreductase  decyclizing (EC 1.13.11.5), encoded by WP_033189274.1.
- 4 Maleylacetoacetate => 4 Fumarylacetoacetate in the cytosol. Maleylacetoacetate isomerase (EC 5.2.1.2), no gene assigned.
- H2O + 4 Fumarylacetoacetate => Acetoacetate + Fumarate + H+ in the cytosol. Fumarylacetoacetase (EC 3.7.1.2), encoded by WP_037182316.1.
- 5-Carboxymethyl-2-hydroxymuconate => 5-Carboxy-2-oxohept-3-enedioate in the cytosol. 5 carboxymethyl 2 hydroxymuconate delta isomerase (EC 5.3.3.10), no gene assigned.
- 2-Hydroxyhepta-2-4-dienedioate <=> 2-Oxohept-3-ene-1,7-dioate in the cytosol. 2-hydroxyhepta-2,4-diene-1,7-dioate isomerase, encoded by WP_026347653.1 or WP_037184327.1.

Subsystem: Tyrosine metabolism